Pathway: hereditary folate malabsorption pathway
Species: Rattus rattus
Database: Rat Genome Database Pathway Ontology annotations
Description: An autosomal recessive condition likely due to alterations in folate transport and exhibiting the symptoms of folate deficiency.
Identifier: PW:0002236
Synonyms: hereditary folate malabsorption disease pathway
Parent terms: is a folic acid deficiency pathway; is a malabsorption syndrome pathway
Evidence codes: ISO sequence orthology

Genes annotated directly: ISO from SMPDB (12):
- Aldh1l1 (aldehyde dehydrogenase 1 family member L1)
- Dhfr (dihydrofolate reductase)
- Fpgs (folylpolyglutamate synthase)
- Ftcd (formimidoyltransferase cyclodeaminase)
- Ggh (gamma-glutamyl hydrolase)
- Mtfmt (mitochondrial methionyl-tRNA formyltransferase)
- Mthfd1 (methylenetetrahydrofolate dehydrogenase, cyclohydrolase and formyltetrahydrofolate synthetase 1)
- Mthfd1l (methylenetetrahydrofolate dehydrogenase (NADP+ dependent) 1 like)
- Mthfd2 (methylenetetrahydrofolate dehydrogenase (NADP+ dependent) 2, methenyltetrahydrofolate cyclohydrolase)
- Mthfr (methylenetetrahydrofolate reductase)
- Mthfs (methenyltetrahydrofolate synthetase)
- Slc46a1 (solute carrier family 46 member 1)
